One subsystem of EMBL GEMs Nostocales cyanobacterium HT 58 2, a genome-scale metabolic model of Nostocales cyanobacterium HT 58 2: 5 reactions and 5 genes.
The model file names no subsystems; reactions are grouped by the subsystem or pathway that their identifiers have in BiGG, VMH, KEGG or MetaCyc, so a group may be only a fragment of its pathway.

reaction | equation | compartment | EC | gene rule | PMID
Carboxyspermidine dehydrogenase | L-Aspartate 4-semialdehyde + H+ + NADPH + Putrescine => H2O + NADP+ + Carboxyspermidine | cytosol | 1.5.1.43 | WP_087541136.1 | -
Carboxynorspermidine decarboxylase | H+ + Carboxyspermidine => CO2 + Spermidine | cytosol | 4.1.1.96 | WP_087541135.1 | -
Phenylacetate-CoA ligase (indoleacetate) | ATP + CoA + Indole 3 acetate => AMP + Diphosphate + S-2-(indol-3-yl)acetyl-CoA | cytosol | - | - | -
PUTA3 | L-Glutamate 5-semialdehyde + H2O + NAD+ => L-Glutamate + 2 H+ + NADH | cytosol | 1.2.1.88 | WP_087538955.1 | -
Ornithine transacetylase | N2-Acetyl-L-ornithine + L-Glutamate <=> N-Acetyl-L-glutamate + Ornithine | cytosol | 2.3.1.35 | WP_087542461.1 or WP_087546179.1 | -

Genes: WP_087541135.1, WP_087541136.1, WP_087542461.1, WP_087546179.1, WP_087538955.1

Subsystem: Amino Acid Metabolism